Glyoxylate Metabolism in Marinomonas mediterranea MMB 1
Subsystem of EMBL GEMs Marinomonas mediterranea MMB 1, a genome-scale metabolic model of Marinomonas mediterranea MMB 1. It holds 3 reactions and 2 genes.
The model file names no subsystems; reactions are grouped by the subsystem or pathway that their identifiers have in BiGG, VMH, KEGG or MetaCyc, so a group may be only a fragment of its pathway.

1. Glycerate kinase (GLYCK), EC 2.7.1.31
   ATP + (R)-Glycerate → 3-Phospho-D-glycerate + ADP + H+  (cytosol)
   Genes: WP_013659851.1

2. Glycolate dehydrogenase (NAD) (GLYCLTDx), EC 1.1.1.79
   Glyoxylate + H+ + Nicotinamide adenine dinucleotide - reduced → Glycolate + Nicotinamide adenine dinucleotide  (cytosol)
   Genes: WP_013661824.1

3. Glycolate dehydrogenase (NADP) (GLYCLTDy), EC 1.1.1.79
   Glyoxylate + H+ + Nicotinamide adenine dinucleotide phosphate - reduced → Glycolate + Nicotinamide adenine dinucleotide phosphate  (cytosol)
   Genes: WP_013661824.1

Genes: WP_013659851.1, WP_013661824.1